Viral life cycle - HIV-1 - Ceratitis capitata (Mediterranean fruit fly)
KEGG pathway ccat03250
Organism: Ceratitis capitata (Mediterranean fruit fly) (Eukaryotes > Animals > Insects > Diptera)
Projected from a reference pathway through KEGG orthologs, so not all of it need apply to this organism.
Only part of this genome's gene assignments is listed here.
Class: Genetic Information Processing > Information processing in viruses

Interactions and regulation (reference wiring, genes placed by orthology)
- Key: -> activation, -| inhibition, => induced expression, =| repressed expression, --- binding, -+- dissociation, ..> indirect effect, -/- lost interaction, ... state change.
- Hrs --- TSG101
- Tnpo-SR --- Cpsf6
- Cpsf6 --- Tnpo-SR
- Ran --- emb
- Cdk9 phosphorylates NELF-B/TH1 and spt4/Spt5

Genes
- Fur1 (101451553): furin-like protease 1 [K01349; EC 3.4.21.75]
- 101460139: furin-like protease 2 isoform X2 [K01349; EC 3.4.21.75]
- Cdk9 (101459743): cyclin-dependent kinase 9 [K02211; EC 2.7.11.22, 2.7.11.23]
- nej (101460899): histone acetyltransferase p300 isoform X1 [K04498; EC 2.3.1.48]
- Gcn5 (101458980): histone acetyltransferase KAT2B [K06062; EC 2.3.1.48]
- Ran (101451054): GTP-binding nuclear protein Ran [K07936]
- 101454023: putative peptidyl-prolyl cis-trans isomerase dodo [K09578; EC 5.2.1.8]
- Snr1 (101460582): SWI/SNF-related matrix-associated actin-dependent regulator of chromatin subfamily B member 1 [K11648]
- Nup358 (101454718): E3 SUMO-protein ligase RanBP2 [K12172; EC 2.3.2.-]
- Hrs (101448698): hepatocyte growth factor-regulated tyrosine kinase substrate [K12182]
- TSG101 (101458608): tumor susceptibility gene 101 protein isoform X1 [K12183]
- shrb (101448825): charged multivesicular body protein 4b [K12194]
- Vps20 (101461593): charged multivesicular body protein 6-A [K12195]
- Vps4 (101451106): vacuolar protein sorting-associated protein 4B [K12196]
- ALiX (101458116): programmed cell death 6-interacting protein [K12200]
- emb (101456358): exportin-1 [K14290]
- Nup153 (101453178): nuclear pore complex protein Nup153 isoform X1 [K14296]
- Cpsf6 (101463414): cleavage and polyadenylation specificity factor subunit CG7185 isoform X2 [K14398]
- spt4 (101450343): transcription elongation factor SPT4 [K15171]
- Spt5 (101458490): transcription elongation factor SPT5 [K15172]
- NELF-B (101461842): negative elongation factor B [K15180]
- TH1 (101456019): negative elongation factor C/D [K15181]
- ear (101452684): myb-like protein X [K15187]
- CycT (101460965): cyclin T [K15188]
- Tnpo-SR (101460294): transportin-3 [K15436]
- BicD (101456992): protein bicaudal D [K18739]
- Jasper (101460989): PC4 and SFRS1-interacting protein [K25057]
